MapMan bin: Protein biosynthesis > organelle machinery > mitochondrial ribosome > large ribosomal subunit proteome > component mtRPL21
Species: Secale cereale
Database: MapMan bin assignment (PLAZA 5.0)
Identifier: 17.7.1.1.20
Parent bin: Protein biosynthesis > organelle machinery > mitochondrial ribosome > large ribosomal subunit proteome

Genes assigned to this bin (1):
- GWHGASIY004953
